Ethanolamine degradation in Acetobacter nitrogenifigens DSM 23921 = NBRC 105050

Class: Amine and polyamine degradation. Proteins placed by automatic annotation (unreviewed entries).

Member: ethanolamine ammonia-lyase (EC 4.3.1.7). Genes: eutB (ANI02nite_05840, A0A511X6Y4), eutC (ANI02nite_05850, A0A511X6Z9)
  ethanolamine = acetaldehyde + NH4(+) [RHEA:15313]
